Potassium Channels

Organism: Bos taurus
Source: Reactome R-BTA-1296071; GO: potassium ion transmembrane transport (GO:0071805)

Inferred computationally, by protein orthology, from the curated human pathway; names of forms and residue numbers follow that pathway's proteins.

Evidence (PubMed): 20213494, 19584315, 1822292, 18446619, 20813163, 18413784, 20086079

Parent pathway: Neuronal System
Child pathways:
- Ca activated K+ channels
- Inwardly rectifying K+ channels
- HCN channels
- Voltage gated Potassium channels
- Tandem pore domain potassium channels

Participating genes (sub-pathways included) (99): A0A140T868, A0A3Q1MHN1, A0A3Q1N684, ABCC8, ABCC9, F1MLD6, F1MW86, F1MX91, F1MXZ4, GABBR1, GABBR2, GNB1, GNB2, GNB3, GNB4, GNB5, GNG10, GNG11, GNG12, GNG13, GNG2, GNG3, GNG4, GNG5, GNG7, GNG8, GNGT1, GNGT2, HCN1, HCN3, HCN4, KCNA10, KCNA2, KCNA3, KCNA4, KCNA5, KCNA6, KCNA7, KCNAB1, KCNAB2, KCNAB3, KCNB1, KCNB2, KCNC1, KCNC3, KCNC4, KCND1, KCND2, KCND3, KCNF1, KCNG1, KCNG2, KCNG3, KCNG4, KCNH1, KCNH2, KCNH3, KCNH4, KCNH5, KCNH6, KCNH7, KCNH8, KCNJ10, KCNJ11, KCNJ12, KCNJ14, KCNJ15, KCNJ16, KCNJ2, KCNJ3, KCNJ4, KCNJ5, KCNJ8, KCNK1, KCNK10, KCNK13, KCNK16, KCNK17, KCNK18, KCNK2, KCNK3, KCNK4, KCNK7, KCNK9, KCNMA1, KCNMB1, KCNMB3, KCNMB4, KCNN1, KCNN2, KCNN3, KCNQ1, KCNQ2, KCNQ3, KCNQ4, KCNQ5, KCNS1, KCNS2, KCNV2